Pathway: Carbon fixation in photosynthetic organisms - Syntrophobotulus glycolicus
KEGG pathway sgy00710
Organism: Syntrophobotulus glycolicus (Prokaryotes > Bacteria > Clostridia > Syntrophobotulus)
The steps and any description are KEGG's general ones. This genome's genes are matched to them by orthology.
Class: Metabolism > Energy metabolism

Reductive pentose phosphate cycle (Calvin cycle) (module M00165, partly present):
(1) CO2 + D-Ribulose 1,5-bisphosphate => 3-Phospho-D-glycerate. Reaction R00024. No gene is listed for this step.
(2) 3-Phospho-D-glycerate => 3-Phospho-D-glyceroyl phosphate. ATP + 3-Phospho-D-glycerate <=> ADP + 3-Phospho-D-glyceroyl phosphate (R01512, EC 2.7.2.3). Catalysed by phosphoglycerate kinase: Sgly_3214.
(3) 3-Phospho-D-glyceroyl phosphate => D-Glyceraldehyde 3-phosphate. D-Glyceraldehyde 3-phosphate + Orthophosphate + NAD+ <=> 3-Phospho-D-glyceroyl phosphate + NADH + H+ (R01061, EC 1.2.1.12). Catalysed by glyceraldehyde 3-phosphate dehydrogenase (phosphorylating): Sgly_1778.
(4) D-Glyceraldehyde 3-phosphate <=> Glycerone phosphate (R01015, EC 5.3.1.1). Catalysed by triosephosphate isomerase (TIM): Sgly_3213.
(5) D-Glyceraldehyde 3-phosphate + Glycerone phosphate => D-Fructose 1,6-bisphosphate. D-Fructose 1,6-bisphosphate <=> Glycerone phosphate + D-Glyceraldehyde 3-phosphate (R01068, EC 4.1.2.13). Catalysed by fructose-bisphosphate aldolase, class II: Sgly_3294.
(6) D-Fructose 1,6-bisphosphate => D-Fructose 6-phosphate. D-Fructose 1,6-bisphosphate + H2O <=> D-Fructose 6-phosphate + Orthophosphate (R00762, EC 3.1.3.11). Catalysed by fructose-1,6-bisphosphatase II: Sgly_3292.
(7) D-Fructose 6-phosphate + D-Glyceraldehyde 3-phosphate <=> D-Erythrose 4-phosphate + D-Xylulose 5-phosphate (R01067, EC 2.2.1.1). Catalysed by transketolase: Sgly_2521, Sgly_2522, Sgly_3251, Sgly_3252.
(8) D-Erythrose 4-phosphate + Glycerone phosphate => Sedoheptulose 1,7-bisphosphate. Sedoheptulose 1,7-bisphosphate <=> Glycerone phosphate + D-Erythrose 4-phosphate (R01829, EC 4.1.2.13). Catalysed by fructose-bisphosphate aldolase, class II: Sgly_3294.
(9) From the product of step 7: D-Erythrose 4-phosphate + D-Fructose 6-phosphate => Sedoheptulose 7-phosphate + D-Glyceraldehyde 3-phosphate. Sedoheptulose 7-phosphate + D-Glyceraldehyde 3-phosphate <=> D-Erythrose 4-phosphate + D-Fructose 6-phosphate (R08575, EC 2.2.1.2). Catalysed by transaldolase: Sgly_3293.
(10) From the product of step 8: Sedoheptulose 1,7-bisphosphate => Sedoheptulose 7-phosphate. Reaction R01845. No gene is listed for this step.
(11) Sedoheptulose 7-phosphate + D-Glyceraldehyde 3-phosphate <=> D-Ribose 5-phosphate + D-Xylulose 5-phosphate (R01641, EC 2.2.1.1). Catalysed by transketolase: Sgly_2521, Sgly_2522, Sgly_3251, Sgly_3252.
(12) D-Ribose 5-phosphate <=> D-Ribulose 5-phosphate (R01056, EC 5.3.1.6). Catalysed by ribose 5-phosphate isomerase B: Sgly_3284.
(13) From the product of step 11: D-Xylulose 5-phosphate => D-Ribulose 5-phosphate. D-Ribulose 5-phosphate <=> D-Xylulose 5-phosphate (R01529, EC 5.1.3.1). Catalysed by ribulose-phosphate 3-epimerase: Sgly_2332.
(14) D-Ribulose 5-phosphate => D-Ribulose 1,5-bisphosphate. Reaction R01523. No gene is listed for this step.

Further reactions:
  Pyruvate => Phosphoenolpyruvate. ATP + Pyruvate + Orthophosphate <=> AMP + Phosphoenolpyruvate + Diphosphate (R00206, EC 2.7.9.1). Catalysed by pyruvate, orthophosphate dikinase: Sgly_2414.
